SPRY4: predicted functional interactions
Reactome functional interaction network. Organism: Homo sapiens.

- SPRY4 has a predicted functional interaction (classifier score) with SPRED1 (0.91), SPRY2 (0.94).